A KEGG organism pathway
Organism: Streptomyces chromofuscus (Prokaryotes > Bacteria > Actinomycetota > Streptomyces)
Derived from the reference map by orthology, which does not show that the pathway is active here.
Only part of this genome's gene assignments is listed here.

[Reactions]
  Propenoyl-CoA <=> 3-Hydroxypropionyl-CoA. 3-Hydroxypropionyl-CoA <=> Propenoyl-CoA + H2O (R03045, EC 4.2.1.17). Catalysed by enoyl-CoA hydratase: IPT68_25860; 3-hydroxyacyl-CoA dehydrogenase / enoyl-CoA hydratase / 3-hydroxybutyryl-CoA epimerase: IPT68_31560.
  3-Oxopropanoate => Acetyl-CoA. 3-Oxopropanoate + CoA + NAD+ <=> Acetyl-CoA + CO2 + NADH + H+ (R00705, EC 1.2.1.18, 1.2.1.27). Catalysed by malonate-semialdehyde dehydrogenase (acetylating) / methylmalonate-semialdehyde dehydrogenase: mmsA (IPT68_13275).
  3-Oxopropanoate => Acetyl-CoA. 3-Oxopropanoate + CoA + NADP+ <=> Acetyl-CoA + CO2 + NADPH + H+ (R00706, EC 1.2.1.18). Catalysed by malonate-semialdehyde dehydrogenase (acetylating) / methylmalonate-semialdehyde dehydrogenase: mmsA.
  beta-Alanine <=> 3-Oxopropanoate. beta-Alanine + 2-Oxoglutarate <=> 3-Oxopropanoate + L-Glutamate (R00908, EC 2.6.1.19, 2.6.1.55). Catalysed by 4-aminobutyrate aminotransferase: IPT68_30120; 4-aminobutyrate aminotransferase / (S)-3-amino-2-methylpropionate transaminase / 5-aminovalerate transaminase: gabT (IPT68_26910); taurine---2-oxoglutarate transaminase: IPT68_19630.
  beta-Alanine => Pantothenate. ATP + (R)-Pantoate + beta-Alanine <=> AMP + Diphosphate + Pantothenate (R02473, EC 6.3.2.1). Catalysed by pantoate--beta-alanine ligase: IPT68_20370.
  L-Aspartate => beta-Alanine. L-Aspartate <=> beta-Alanine + CO2 (R00489, EC 4.1.1.11, 4.1.1.15). Catalysed by aspartate 1-decarboxylase: IPT68_32400; glutamate decarboxylase: IPT68_32080.
  5,6-Dihydrouracil <=> 3-Ureidopropionate. 5,6-Dihydrouracil + H2O <=> 3-Ureidopropionate (R02269, EC 3.5.2.2). Catalysed by dihydropyrimidinase: hydA (IPT68_30135).
  3-Ureidopropionate <=> beta-Alanine. 3-Ureidopropionate + H2O <=> beta-Alanine + CO2 + Ammonia (R00905, EC 3.5.1.6). Catalysed by beta-ureidopropionase: IPT68_30115, IPT68_30130; beta-ureidopropionase / N-carbamoyl-L-amino-acid hydrolase: IPT68_00215, IPT68_14855.
  3-Aminopropanal => beta-Alanine. 3-Aminopropanal + NAD+ + H2O <=> beta-Alanine + NADH + H+ (R00904, EC 1.2.1.3). Catalysed by aldehyde dehydrogenase (NAD+): IPT68_04140, IPT68_07700, IPT68_20205, IPT68_22665, IPT68_29760, IPT68_32295.
  4-Aminobutyraldehyde => 4-Aminobutanoate. 4-Aminobutyraldehyde + NAD+ + H2O <=> 4-Aminobutanoate + NADH + H+ (R02549, EC 1.2.1.3). Catalysed by aldehyde dehydrogenase (NAD+): IPT68_04140, IPT68_07700, IPT68_20205, IPT68_22665, IPT68_29760, IPT68_32295.
  1,3-Diaminopropane => 3-Aminopropanal. 1,3-Diaminopropane + Oxygen + H2O <=> 3-Aminopropanal + Ammonia + Hydrogen peroxide (R03139, EC 1.4.3.21). Catalysed by primary-amine oxidase: IPT68_28615.

This pathway is beta-Alanine metabolism - Streptomyces chromofuscus.
KEGG pathway schf00410
Class: Metabolism > Metabolism of other amino acids
